Organism: Ilyobacter polytropus DSM 2926. Proteins placed by automatic annotation (unreviewed entries).

Sub-pathway: sulfite from sulfate
Step 2 of 3: adenylyl-sulfate kinase (EC 2.7.1.25). Genes: cysC (Ilyop_2844, E3HDY4)
  adenosine 5'-phosphosulfate + ATP = 3'-phosphoadenylyl sulfate + ADP + H(+) [RHEA:24152]

Pathway: hydrogen sulfide biosynthesis (sulfur metabolism) in Ilyobacter polytropus DSM 2926.
